Glycerophospholipid metabolism in Chthoniobacter flavus Ellin428

Class: Membrane lipid metabolism. Proteins placed by automatic annotation (unreviewed entries).

Member: glycerol-3-phosphate dehydrogenase [NAD(P)(+)] (EC 1.1.1.94); glycerol-3-phosphate dehydrogenase (NAD(+)) (EC 1.1.1.8). Genes: gpsA (CfE428DRAFT_3158, B4D2N3)
  sn-glycerol 3-phosphate + NAD(+) = dihydroxyacetone phosphate + NADH + H(+) [RHEA:11092]
  sn-glycerol 3-phosphate + NADP(+) = dihydroxyacetone phosphate + NADPH + H(+) [RHEA:11096]
